Gut microbiome atlas model msp_0088: Steroid hormone biosynthesis
Organism: Butyricimonas sp. Marseille-P3923 (metagenomic species pangenome msp_0088)
7 reactions.
The model file names no subsystems; reactions are grouped by the subsystem or pathway that their identifiers have in BiGG, VMH, KEGG or MetaCyc, so a group may be only a fragment of its pathway.

1. 5alpha-pregnane-3,20-dione:NADP+ 5-oxidoreductase, EC 1.3.1.30
   NADPH + H+ + Progesterone → NADP + 5alpha-Pregnane-3,20-dione  (cytosol)

2. Estrone 3-sulfate sulfohydrolase, EC 3.1.6.1
   H2O + Estrone 3-sulfate → Sulfate + H+ + Estrone  (cytosol)

3. Cortolone:NAD+ oxidoreductase, EC 1.1.1.53
   NADH + H+ + Urocortisone → NAD + Cortolone  (cytosol)

4. Cortol:NAD+ oxidoreductase, EC 1.1.1.53
   NADH + H+ + Urocortisol → NAD + Cortol  (cytosol)

5. 3alpha,20alpha,21-Trihydroxy-5beta-pregnane-11-one:NAD+, EC 1.1.1.53
   NADH + H+ + 5beta-Pregnane-3alpha,21-diol-11,20-dione → NAD + 3alpha,20alpha,21-Trihydroxy-5beta-pregnane-11-one  (cytosol)

6. Pregnanediol:NAD+ oxidoreductase, EC 1.1.1.53
   NADH + H+ + 3alpha-Hydroxy-5beta-pregnane-20-one → NAD + Diol  (cytosol)

7. 5alpha-Dihydrodeoxycorticosterone:NADP+ 5-oxidoreductase, EC 1.3.1.30
   NADPH + H+ + DOC ⇌ NADP + Allopregnane-21-ol-3,20-dione  (cytosol)